2019_23_04_Crypto_model (nhungpham1707/Cutaneo_GEM), a genome-scale metabolic model of Cutaneotrichosporon curvatum: subsystems with one or two reactions
The model file names no subsystems; reactions are grouped by the subsystem or pathway that their identifiers have in BiGG, VMH, KEGG or MetaCyc, so a group may be only a fragment of its pathway.

Biomass and maintenance functions
1. ATPase, cytosolic (ATPM), EC 3.6.1.15, 3.6.1.3, 3.6.1.5
   ATP + H2O => ADP + phosphate + H+  ([cytoplasm])
   Genes: g6358.t1

Fatty acid biosynthesis
1. acetyl-CoA:carbon-dioxide ligase (ADP-forming) (R00742_er)
   ATP + acetyl-CoA + bicarbonate <=> ADP + phosphate + H+ + malonyl-CoA  ([endoplasmic reticulum])

Citrate cycle
1. ATP-citrate lyase (R00352)
   ATP + citrate(3-) + CoA => acetyl-CoA + ADP + oxaloacetate(2-) + phosphate  ([cytoplasm])
   Genes: g3238.t1